fucose degradation

Organism: Escherichia coli Nissle 1917
Source: ECOL316435-WGSCyc 22.0 (computationally predicted pathway/genome database)

Identifier: FUCCAT-PWY
Synonyms: fucose catabolism
Pathway class: Sugars Degradation
Part of: superpathway of fucose and rhamnose degradation
Linked pathways: (S)-propane-1,2-diol -> transport out of the cell
Evidence: computational

Reactions in order:
1. α-L-fucose => β-L-fucose (EC 5.1.3; RXN0-5298)
   enzyme: L-fucose mutarotase, encoded by GNBM-2869
2. L-fucose => L-fuculose (EC 5.3.1.25; FUCISOM-RXN)
   enzyme: L-fucose isomerase, encoded by GNBM-2867
3. L-fuculose + ATP => H+ + L-fuculose-1-phosphate + ADP (EC 2.7.1.51; FUCULOKIN-RXN)
   enzyme: L-fuculokinase, encoded by GNBM-2868
4. L-fuculose-1-phosphate => L-lactaldehyde + dihydroxyacetone phosphate (EC 4.1.2.17; FUCPALDOL-RXN)
   enzyme: L-fuculose phosphate aldolase, encoded by GNBM-4585, GNBM-2864

Genes (5): GNBM-2869, GNBM-2867, GNBM-2868, GNBM-4585, GNBM-2864
